# RNA degradation - Helicobacter pylori 26695
KEGG pathway heo03018
Organism: Helicobacter pylori 26695 (Prokaryotes > Bacteria > Campylobacterota > Helicobacter)
Projected from a reference pathway through KEGG orthologs, so not all of it need apply to this organism.
Class: Genetic Information Processing > Folding, sorting and degradation

The correct processing, quality control and turnover of cellular RNA molecules are critical to many aspects in the expression of genetic information. In eukaryotes, two major pathways of mRNA decay exist and both pathways are initiated by poly(A) shortening of the mRNA. In the 5' to 3' pathway, this is followed by decapping which then permits the 5' to 3' exonucleolytic degradation of transcripts. In the 3' to 5' pathway, the exosome, a large multisubunit complex, plays a key role. The exosome exists in archaeal cells, too. In bacteria, endoribonuclease E, a key enzyme involved in RNA decay and processing, organizes a protein complex called degradosome. RNase E or R interacts with the phosphate-dependent exoribonuclease polynucleotide phosphorylase, DEAD-box helicases, and additional factors in the RNA-degrading complex.

Genes:
- C694_06340: RNA pyrophosphohydrolase [K08311; EC 3.6.1.-]
- eno (C694_00770): enolase [K01689; EC 4.2.1.11]
- C694_06275: polynucleotide phosphorylase/polyadenylase [K00962; EC 2.7.7.8]
- C694_06450: ribonuclease R [K12573; EC 3.1.13.1]
- C694_01250: DEAD/DEAH box helicase [K05592; EC 5.6.2.7]
- rho (C694_02845): transcription termination factor Rho [K03628]
- C694_03910: phosphodiesterase [K18682; EC 3.1.-.-]
- C694_07395: ATP-binding protein [K12574; EC 3.1.-.-]
- dnaK (C694_00540): molecular chaperone DnaK [K04043]
- groEL (C694_00045): chaperonin GroEL [K04077; EC 5.6.1.7]
- C694_05230: polyphosphate kinase [K00937; EC 2.7.4.1]
- C694_03310: poly(A) polymerase [K00970; EC 2.7.7.19]
